Alanine, aspartate and glutamate metabolism - Terrihabitans soli
KEGG pathway tso00250
Organism: Terrihabitans soli (Prokaryotes > Bacteria > Alphaproteobacteria > Terrihabitans)
Derived from the reference map by orthology, which does not show that the pathway is active here.
Class: Metabolism > Amino acid metabolism

## Reactions
  Succinate semialdehyde => Succinate. Succinate semialdehyde + NAD+ + H2O <=> Succinate + NADH + H+ (R00713, EC 1.2.1.16). Catalysed by succinate-semialdehyde dehydrogenase / glutarate-semialdehyde dehydrogenase: IZ6_03320, IZ6_06800, gabD (IZ6_29310).
  Succinate semialdehyde => Succinate. Succinate semialdehyde + NADP+ + H2O <=> Succinate + NADPH + H+ (R00714, EC 1.2.1.16, 1.2.1.79). Catalysed by succinate-semialdehyde dehydrogenase / glutarate-semialdehyde dehydrogenase: IZ6_03320, IZ6_06800, gabD.
  L-Glutamate <=> Ammonia + 2-Oxoglutarate. L-Glutamate + NAD+ + H2O <=> 2-Oxoglutarate + Ammonia + NADH + H+ (R00243, EC 1.4.1.2). Catalysed by glutamate dehydrogenase: IZ6_02340.
  L-Glutamate <=> Ammonia + 2-Oxoglutarate. L-Glutamate + NADP+ + H2O <=> 2-Oxoglutarate + Ammonia + NADPH + H+ (R00248, EC 1.4.1.13). Catalysed by glutamate synthase (NADPH) large chain: gltB (IZ6_05410); glutamate synthase (NADPH) small chain: gltD (IZ6_05430).
  L-Glutamine + 2-Oxoglutarate => L-Glutamate. 2 L-Glutamate + NADP+ <=> L-Glutamine + 2-Oxoglutarate + NADPH + H+ (R00114, EC 1.4.1.13). Catalysed by glutamate synthase (NADPH) large chain: gltB; glutamate synthase (NADPH) small chain: gltD.
  L-Glutamate => L-Glutamine. ATP + L-Glutamate + Ammonia <=> ADP + Orthophosphate + L-Glutamine (R00253, EC 6.3.1.2). Catalysed by glutamine synthetase: glnA (IZ6_14590), IZ6_22390, glnA2 (IZ6_25810), IZ6_30560.
  L-Glutamine => Ammonia + L-Glutamate. L-Glutamine + H2O <=> L-Glutamate + Ammonia (R00256, EC 3.5.1.2, 6.3.5.5). Catalysed by carbamoyl-phosphate synthase large subunit: carB (IZ6_21760); carbamoyl-phosphate synthase small subunit: carA (IZ6_21610); phosphoribosylformylglycinamidine synthase subunit PurQ / glutaminase: purQ (IZ6_23130).
  L-Glutamine => Carbamoyl phosphate. 2 ATP + L-Glutamine + HCO3- + H2O <=> 2 ADP + Orthophosphate + L-Glutamate + Carbamoyl phosphate (R00575, EC 6.3.5.5). Catalysed by carbamoyl-phosphate synthase large subunit: carB; carbamoyl-phosphate synthase small subunit: carA.
  L-Glutamine => D-Glucosamine 6-phosphate. L-Glutamine + D-Fructose 6-phosphate <=> L-Glutamate + D-Glucosamine 6-phosphate (R00768, EC 2.6.1.16). Catalysed by glutamine---fructose-6-phosphate transaminase (isomerizing): glmS (IZ6_16760).
  L-Glutamine => 5-Phosphoribosylamine. 5-Phosphoribosylamine + Diphosphate + L-Glutamate <=> L-Glutamine + 5-Phospho-alpha-D-ribose 1-diphosphate + H2O (R01072, EC 2.4.2.14). Catalysed by amidophosphoribosyltransferase: purF (IZ6_15640).
  (S)-1-Pyrroline-5-carboxylate <=> L-Glutamate. (S)-1-Pyrroline-5-carboxylate + NAD+ + 2 H2O <=> L-Glutamate + NADH + H+ (R00707, EC 1.2.1.88). Catalysed by RHH-type transcriptional regulator, proline utilization regulon repressor / proline dehydrogenase / delta 1-pyrroline-5-carboxylate dehydrogenase: IZ6_05200.
  (S)-1-Pyrroline-5-carboxylate <=> L-Glutamate. (S)-1-Pyrroline-5-carboxylate + NADP+ + 2 H2O <=> L-Glutamate + NADPH + H+ (R00708, EC 1.2.1.88). Catalysed by RHH-type transcriptional regulator, proline utilization regulon repressor / proline dehydrogenase / delta 1-pyrroline-5-carboxylate dehydrogenase: IZ6_05200.
  L-Alanine => Pyruvate. L-Alanine + Glyoxylate <=> Pyruvate + Glycine (R00369, EC 2.6.1.44). Catalysed by alanine-glyoxylate transaminase / serine-glyoxylate transaminase / serine-pyruvate transaminase: IZ6_03910.
  L-Aspartate <=> Oxaloacetate. L-Aspartate + 2-Oxoglutarate <=> Oxaloacetate + L-Glutamate (R00355, EC 2.6.1.1). Catalysed by aspartate aminotransferase: aatA3 (IZ6_21810).
  L-Aspartate => Oxaloacetate. L-Aspartate + H2O + Oxygen <=> Oxaloacetate + Ammonia + Hydrogen peroxide (R00357, EC 1.4.3.16). Catalysed by L-aspartate oxidase: nadB (IZ6_16250).
  L-Aspartate => N6-(1,2-Dicarboxyethyl)-AMP. GTP + IMP + L-Aspartate <=> GDP + Orthophosphate + N6-(1,2-Dicarboxyethyl)-AMP (R01135, EC 6.3.4.4). Catalysed by adenylosuccinate synthase: purA (IZ6_06390).
  N6-(1,2-Dicarboxyethyl)-AMP => Fumarate. N6-(1,2-Dicarboxyethyl)-AMP <=> Fumarate + AMP (R01083, EC 4.3.2.2). Catalysed by adenylosuccinate lyase: purB (IZ6_23180).
  L-Aspartate => N-Carbamoyl-L-aspartate. Carbamoyl phosphate + L-Aspartate <=> Orthophosphate + N-Carbamoyl-L-aspartate (R01397, EC 2.1.3.2). Catalysed by aspartate carbamoyltransferase catalytic subunit: pyrB (IZ6_18550).
  L-Aspartate => N-(L-Arginino)succinate. ATP + L-Citrulline + L-Aspartate <=> AMP + Diphosphate + N-(L-Arginino)succinate (R01954, EC 6.3.4.5). Catalysed by argininosuccinate synthase: argG (IZ6_31350).
  N-(L-Arginino)succinate => Fumarate. N-(L-Arginino)succinate <=> Fumarate + L-Arginine (R01086, EC 4.3.2.1). Catalysed by argininosuccinate lyase: argH (IZ6_02960).
